Organism: Bifidobacterium olomucense. Proteins placed by automatic annotation (unreviewed entries).

Sub-pathway: menaquinol from 1,4-dihydroxy-2-naphthoate
Step 1 of 2: 1,4-dihydroxy-2-naphthoate polyprenyltransferase (EC 2.5.1.74). Genes: menA (G1C97_0219, A0A7Y0EVM2)
  an all-trans-polyprenyl diphosphate + 1,4-dihydroxy-2-naphthoate + H(+) = a 2-demethylmenaquinol + CO2 + diphosphate [RHEA:26478]

Pathway: menaquinone biosynthesis (quinol/quinone metabolism) in Bifidobacterium olomucense.
